Organism: Methyloglobulus morosus KoM1. Proteins placed by automatic annotation (unreviewed entries).

Member: dTDP-4-dehydrorhamnose 3,5-epimerase (EC 5.1.3.13). Genes: rmlC (MGMO_204c00060, V5BNP6), rmlC (MGMO_94c00020, V5BZD7)
  dTDP-4-dehydro-6-deoxy-alpha-D-glucose = dTDP-4-dehydro-beta-L-rhamnose [RHEA:16969]
Member: dTDP-4-dehydrorhamnose reductase (EC 1.1.1.133). Genes: rfbD (MGMO_94c00030, V5C4A9)
  dTDP-beta-L-rhamnose + NADP(+) = dTDP-4-dehydro-beta-L-rhamnose + NADPH + H(+) [RHEA:21796]

Pathway: dTDP-L-rhamnose biosynthesis (carbohydrate biosynthesis) in Methyloglobulus morosus KoM1.
